Fatty acid activation in Streptomyces sulphureus DSM 40104
Subsystem of EMBL GEMs Streptomyces sulphureus DSM 40104, a genome-scale metabolic model of Streptomyces sulphureus DSM 40104. It holds 6 reactions and 4 genes.
The model file names no subsystems; reactions are grouped by the subsystem or pathway that their identifiers have in BiGG, VMH, KEGG or MetaCyc, so a group may be only a fragment of its pathway.

reaction | equation | compartment | EC | gene rule | PMID
Fatty acid  CoA ligase  hexadecanoate | ATP + CoA + Hexadecanoate (n-C16:0) => AMP + Palmitoyl-CoA (n-C16:0CoA) + Diphosphate | cytosol | 6.2.1.3 | WP_019546235.1 or WP_019547636.1 or WP_019548889.1 or WP_019549406.1 | -
Fatty acid  CoA ligase  hexadecenoate | ATP + CoA + Hexadecenoate (n-C16:1) => AMP + Hexadecenoyl-CoA (n-C16:1CoA) + Diphosphate | cytosol | - | WP_019547636.1 or WP_019548889.1 or WP_019549406.1 | -
Fatty acid  CoA ligase  octadecanoate | ATP + CoA + Octadecanoate (n-C18:0) => AMP + Diphosphate + Stearoyl-CoA (n-C18:0CoA) | cytosol | 6.2.1.3 | WP_019548889.1 | -
Fatty acid  CoA ligase  octadecenoate | ATP + CoA + Octadecenoate (n-C18:1) => AMP + Octadecenoyl-CoA (n-C18:1CoA) + Diphosphate | cytosol | - | WP_019547636.1 or WP_019548889.1 or WP_019549406.1 | -
Fatty-acid--CoA ligase | ATP + CoA + Arachidic acid => AMP + Diphosphate + Arachidyl coenzyme A | cytosol | - | WP_019548889.1 | -
Fatty-acid--CoA ligase (octanoate) | ATP + CoA + Octanoate (n-C8:0) => AMP + Octanoyl-CoA (n-C8:0CoA) + Diphosphate | cytosol | 6.2.1.3 | WP_019548889.1 | -